LPS lipid A biosynthesis in Thermosipho atlanticus DSM 15807

Class: Bacterial outer membrane biogenesis. Proteins placed by automatic annotation (unreviewed entries).

Member: glucosamine-1-phosphate N-acetyltransferase (EC 2.3.1.157); UDP-N-acetylglucosamine diphosphorylase (EC 2.7.7.23). Genes: glmU (SAMN02745199_0710, A0A1M5RZ91)
  alpha-D-glucosamine 1-phosphate + acetyl-CoA = N-acetyl-alpha-D-glucosamine 1-phosphate + CoA + H(+) [RHEA:13725]
  N-acetyl-alpha-D-glucosamine 1-phosphate + UTP + H(+) = UDP-N-acetyl-alpha-D-glucosamine + diphosphate [RHEA:13509]
